D-gluconate degradation in Callipepla squamata

Class: Carbohydrate acid metabolism. Proteins placed by automatic annotation (unreviewed entries).

Member: gluconokinase (EC 2.7.1.12). Genes: ASZ78_008146 (A0A226N4U0)
  D-gluconate + ATP = 6-phospho-D-gluconate + ADP + H(+) [RHEA:19433]
